L-leucine biosynthesis in Exiguobacterium oxidotolerans

Class: Amino-acid biosynthesis. Proteins placed by automatic annotation (unreviewed entries).

Sub-pathway: L-leucine from 3-methyl-2-oxobutanoate
Step 4 of 4: branched-chain-amino-acid transaminase (EC 2.6.1.42). Genes: ilvE (EXIGUO9Y_370080, A0A653IGE8)
  L-leucine + 2-oxoglutarate = 4-methyl-2-oxopentanoate + L-glutamate [RHEA:18321]
  L-isoleucine + 2-oxoglutarate = (S)-3-methyl-2-oxopentanoate + L-glutamate [RHEA:24801]
  L-valine + 2-oxoglutarate = 3-methyl-2-oxobutanoate + L-glutamate [RHEA:24813]
